Lipoic acid metabolism - Thermosipho africanus
KEGG pathway taf00785
Organism: Thermosipho africanus (Prokaryotes > Bacteria > Thermotogota > Thermosipho)
Projected from a reference pathway through KEGG orthologs, so not all of it need apply to this organism.
Class: Metabolism > Metabolism of cofactors and vitamins

Glycine cleavage system (module M00621, complete in this genome):
Step 1: Glycine + Lipoylprotein <=> [Protein]-S8-aminomethyldihydrolipoyllysine + CO2 (R03425, EC 1.4.4.2). Catalysed by glycine cleavage system P protein (glycine dehydrogenase) subunit 1: THA_182; glycine cleavage system P protein (glycine dehydrogenase) subunit 2: THA_183.
Step 2: [Protein]-S8-aminomethyldihydrolipoyllysine + Tetrahydrofolate <=> Dihydrolipoylprotein + 5,10-Methylenetetrahydrofolate + Ammonia (R04125, EC 2.1.2.10). Catalysed by glycine cleavage system T protein (aminomethyltransferase): gcvT (THA_181).
Step 3: Dihydrolipoylprotein <=> Lipoylprotein. Dihydrolipoylprotein + NAD+ <=> Lipoylprotein + NADH + H+ (R03815, EC 1.8.1.4). Catalysed by dihydrolipoyl dehydrogenase: lpdA (THA_55).
Step 4: From the substrate of step 2: Glycine + Tetrahydrofolate => Ammonia + 5,10-Methylenetetrahydrofolate. Glycine + Tetrahydrofolate + NAD+ <=> 5,10-Methylenetetrahydrofolate + Ammonia + CO2 + NADH + H+ (R01221, EC 1.4.1.27). Catalysed by glycine cleavage system P protein (glycine dehydrogenase) subunit 1: THA_182; glycine cleavage system P protein (glycine dehydrogenase) subunit 2: THA_183; dihydrolipoyl dehydrogenase: lpdA; glycine cleavage system T protein (aminomethyltransferase): gcvT; glycine cleavage system H protein: gcvH (THA_36).

Further reactions:
  Octanoyl-[acp] => [Glycine cleavage system H]-N6-octanoyl-L-lysine. Octanoyl-[acp] + Glycine cleavage system H <=> [Glycine cleavage system H]-N6-octanoyl-L-lysine + Acyl-carrier protein (R12428, EC 2.3.1.181). Catalysed by lipoyl(octanoyl) transferase: THA_580.
  Enzyme N6-(dihydrolipoyl)lysine <=> Enzyme N6-(lipoyl)lysine. Enzyme N6-(dihydrolipoyl)lysine + NAD+ <=> Enzyme N6-(lipoyl)lysine + NADH + H+ (R07618, EC 1.8.1.4). Catalysed by dihydrolipoyl dehydrogenase: lpdA.
  [Glycine cleavage system H]-N6-octanoyl-L-lysine <=> Dihydrolipoylprotein (R12691). Catalysed by lipoyl synthase: THA_1447; lipoyl synthase: THA_249.

Modules complete in this genome:
  Glycine cleavage system (M00621)
  Pyruvate oxidation, pyruvate => acetyl-CoA (M00307)
